A KEGG organism pathway
Organism: Roseateles sp. DAIF2 (Prokaryotes > Bacteria > Betaproteobacteria > Roseateles)
Projected from a reference pathway through KEGG orthologs, so not all of it need apply to this organism.

## Reaction sequence 1
1. L-Glutamate => L-Glutamyl 5-phosphate. ATP + L-Glutamate <=> ADP + L-Glutamyl 5-phosphate (R00239, EC 2.7.2.11). Catalysed by glutamate 5-kinase: G8A07_06240.
2. L-Glutamyl 5-phosphate => L-Glutamate 5-semialdehyde. L-Glutamate 5-semialdehyde + Orthophosphate + NADP+ <=> L-Glutamyl 5-phosphate + NADPH + H+ (R03313, EC 1.2.1.41). Catalysed by glutamate-5-semialdehyde dehydrogenase: G8A07_25330.
3. L-Glutamate 5-semialdehyde <=> (S)-1-Pyrroline-5-carboxylate. L-Glutamate 5-semialdehyde <=> (S)-1-Pyrroline-5-carboxylate + H2O (R03314). Non-enzymatic.
4. (S)-1-Pyrroline-5-carboxylate <=> L-Proline. L-Proline + NADP+ <=> (S)-1-Pyrroline-5-carboxylate + NADPH + H+ (R01251, EC 1.5.1.2). Catalysed by pyrroline-5-carboxylate reductase: G8A07_00890.

## Reaction sequence 2
1. L-Arginine => L-Ornithine. L-Arginine + H2O <=> L-Ornithine + Urea (R00551, EC 3.5.3.1). Catalysed by arginase: G8A07_10195, rocF (G8A07_20445).
2. L-Ornithine => Putrescine. L-Ornithine <=> Putrescine + CO2 (R00670, EC 4.1.1.17). Catalysed by ornithine decarboxylase: speC (G8A07_01050).

## Reaction sequence 3
1. L-Proline => (S)-1-Pyrroline-5-carboxylate. L-Proline + Quinone <=> (S)-1-Pyrroline-5-carboxylate + Hydroquinone (R01253, EC 1.5.5.2). Catalysed by RHH-type transcriptional regulator, proline utilization regulon repressor / proline dehydrogenase / delta 1-pyrroline-5-carboxylate dehydrogenase: G8A07_00790.
2. (S)-1-Pyrroline-5-carboxylate <=> L-Glutamate 5-semialdehyde. L-Glutamate 5-semialdehyde <=> (S)-1-Pyrroline-5-carboxylate + H2O (R03314). Non-enzymatic.
3. L-Glutamate 5-semialdehyde => L-Glutamate. L-Glutamate 5-semialdehyde + NADP+ + H2O <=> L-Glutamate + NADPH + H+ (R13148, EC 1.2.1.88). Catalysed by RHH-type transcriptional regulator, proline utilization regulon repressor / proline dehydrogenase / delta 1-pyrroline-5-carboxylate dehydrogenase: G8A07_00790.

## Reaction sequence 4 (genes listed for only part of it)
1. L-Arginine => Agmatine. L-Arginine <=> Agmatine + CO2 (R00566, EC 4.1.1.19). Catalysed by arginine decarboxylase: G8A07_01040, G8A07_16550.
2. Agmatine => Putrescine. Reaction R01157. No gene is listed for this step.
3. New starting compound: S-Adenosyl-L-methionine => S-Adenosylmethioninamine. Reaction R00178. No gene is listed for this step.
4. S-Adenosylmethioninamine + Putrescine => Spermidine. S-Adenosylmethioninamine + Putrescine <=> 5'-Methylthioadenosine + Spermidine (R01920, EC 2.5.1.16). Catalysed by spermidine synthase: G8A07_17825.

## Further reactions
* N4-Acetylaminobutanal => 4-Acetamidobutanoate. N4-Acetylaminobutanal + NAD+ + H2O <=> 4-Acetamidobutanoate + NADH + H+ (R05050, EC 1.2.1.3). Catalysed by aldehyde dehydrogenase (NAD+): G8A07_04280.
* (S)-1-Pyrroline-5-carboxylate <=> L-Proline. L-Proline + NAD+ <=> (S)-1-Pyrroline-5-carboxylate + NADH + H+ (R01248, EC 1.5.1.2). Catalysed by pyrroline-5-carboxylate reductase: G8A07_00890.
* 4-Guanidinobutanamide => 4-Guanidinobutanoate. 4-Guanidinobutanamide + H2O <=> 4-Guanidinobutanoate + Ammonia (R03180, EC 3.5.1.4). Catalysed by amidase: G8A07_11420.
* 4-Guanidinobutanal => 4-Guanidinobutanoate. 4-Guanidinobutanal + NAD+ + H2O <=> 4-Guanidinobutanoate + NADH + H+ (R03177, EC 1.2.1.54). Catalysed by 4-guanidinobutyraldehyde dehydrogenase / NAD-dependent aldehyde dehydrogenase: G8A07_16370.
* 4-Aminobutyraldehyde => 4-Aminobutanoate. 4-Aminobutyraldehyde + NADP+ + H2O <=> 4-Aminobutanoate + NADPH + H+ (R01986, EC 1.2.1.3). Catalysed by aldehyde dehydrogenase (NAD+): G8A07_04280.
* 4-Aminobutyraldehyde => 4-Aminobutanoate. 4-Aminobutyraldehyde + NAD+ + H2O <=> 4-Aminobutanoate + NADH + H+ (R02549, EC 1.2.1.3, 1.2.1.-). Catalysed by aldehyde dehydrogenase (NAD+): G8A07_04280; 4-guanidinobutyraldehyde dehydrogenase / NAD-dependent aldehyde dehydrogenase: G8A07_16370.
* Putrescine => 4-Aminobutyraldehyde. Putrescine + Pyruvate <=> 4-Aminobutyraldehyde + L-Alanine (R08714, EC 2.6.1.113). Catalysed by putrescine---pyruvate transaminase: G8A07_16365.
* Creatinine => N-Methylhydantoin. Creatinine + H2O <=> N-Methylhydantoin + Ammonia (R02922, EC 3.5.4.21). Catalysed by cytosine/creatinine deaminase: G8A07_25625.
* N-Methylhydantoin <=> N-Carbamoylsarcosine. ATP + N-Methylhydantoin + 2 H2O <=> ADP + Orthophosphate + N-Carbamoylsarcosine (R03187, EC 3.5.2.14). Catalysed by N-methylhydantoinase A: G8A07_15105; N-methylhydantoinase B: G8A07_15110.
* L-Glutamate 5-semialdehyde => L-Glutamate. L-Glutamate 5-semialdehyde + NAD+ + H2O <=> L-Glutamate + NADH + H+ (R00245, EC 1.2.1.88). Catalysed by RHH-type transcriptional regulator, proline utilization regulon repressor / proline dehydrogenase / delta 1-pyrroline-5-carboxylate dehydrogenase: G8A07_00790.
* (S)-1-Pyrroline-5-carboxylate => L-Glutamate. (S)-1-Pyrroline-5-carboxylate + NAD+ + 2 H2O <=> L-Glutamate + NADH + H+ (R00707, EC 1.2.1.88). Catalysed by RHH-type transcriptional regulator, proline utilization regulon repressor / proline dehydrogenase / delta 1-pyrroline-5-carboxylate dehydrogenase: G8A07_00790.
* L-Proline => Hydroxyproline. L-Proline + 2-Oxoglutarate + Oxygen <=> Hydroxyproline + Succinate + CO2 (R01252, EC 1.14.11.2). Catalysed by prolyl 4-hydroxylase: G8A07_02245, G8A07_17235.
* L-1-Pyrroline-3-hydroxy-5-carboxylate => Hydroxyproline. Hydroxyproline + NAD+ <=> L-1-Pyrroline-3-hydroxy-5-carboxylate + NADH + H+ (R03291, EC 1.5.1.2). Catalysed by pyrroline-5-carboxylate reductase: G8A07_00890.
* L-1-Pyrroline-3-hydroxy-5-carboxylate => Hydroxyproline. Hydroxyproline + NADP+ <=> L-1-Pyrroline-3-hydroxy-5-carboxylate + NADPH + H+ (R03293, EC 1.5.1.2). Catalysed by pyrroline-5-carboxylate reductase: G8A07_00890.
* L-4-Hydroxyglutamate semialdehyde => L-erythro-4-Hydroxyglutamate. L-erythro-4-Hydroxyglutamate + NADH + H+ <=> L-4-Hydroxyglutamate semialdehyde + NAD+ + H2O (R05051, EC 1.2.1.88). Catalysed by RHH-type transcriptional regulator, proline utilization regulon repressor / proline dehydrogenase / delta 1-pyrroline-5-carboxylate dehydrogenase: G8A07_00790.
* L-erythro-4-Hydroxyglutamate => (4R)-4-Hydroxy-2-oxoglutarate. D-Aspartate + (4R)-4-Hydroxy-2-oxoglutarate <=> Oxaloacetate + L-erythro-4-Hydroxyglutamate (R05053, EC 2.6.1.21). Catalysed by D-alanine transaminase: G8A07_24810.
* L-1-Pyrroline-3-hydroxy-5-carboxylate => L-erythro-4-Hydroxyglutamate. L-1-Pyrroline-3-hydroxy-5-carboxylate + NAD+ + 2 H2O <=> L-erythro-4-Hydroxyglutamate + NADH + H+ (R04444, EC 1.2.1.88). Catalysed by RHH-type transcriptional regulator, proline utilization regulon repressor / proline dehydrogenase / delta 1-pyrroline-5-carboxylate dehydrogenase: G8A07_00790.
* L-1-Pyrroline-3-hydroxy-5-carboxylate => L-erythro-4-Hydroxyglutamate. L-1-Pyrroline-3-hydroxy-5-carboxylate + NADP+ + 2 H2O <=> L-erythro-4-Hydroxyglutamate + NADPH + H+ (R04445, EC 1.2.1.88). Catalysed by RHH-type transcriptional regulator, proline utilization regulon repressor / proline dehydrogenase / delta 1-pyrroline-5-carboxylate dehydrogenase: G8A07_00790.
* 1-Pyrroline-2-carboxylate => L-Proline. L-Proline + NAD+ <=> 1-Pyrroline-2-carboxylate + NADH + H+ (R01246, EC 1.5.1.1). Catalysed by 1-piperideine-2-carboxylate/1-pyrroline-2-carboxylate reductase [NAD(P)H]: G8A07_07865.
* 1-Pyrroline-2-carboxylate => L-Proline. L-Proline + NADP+ <=> 1-Pyrroline-2-carboxylate + NADPH + H+ (R01249, EC 1.5.1.1). Catalysed by 1-piperideine-2-carboxylate/1-pyrroline-2-carboxylate reductase [NAD(P)H]: G8A07_07865.
* L-Ornithine <=> L-Proline. L-Ornithine <=> L-Proline + Ammonia (R00671, EC 4.3.1.12). Catalysed by ornithine cyclodeaminase: G8A07_22070.

This pathway is Arginine and proline metabolism - Roseateles sp. DAIF2.
KEGG pathway kia00330
Class: Metabolism > Amino acid metabolism

## Modules complete in this genome
* Polyamine biosynthesis, arginine => ornithine => putrescine (M00134)
* Proline biosynthesis, glutamate => proline (M00015)
* Proline degradation, proline => glutamate (M00970)
